A KEGG organism pathway
Organism: Leptospira santarosai (Prokaryotes > Bacteria > Spirochaetota > Leptospira)
Genes are placed on KEGG's reference pathway by orthology. The organism may not use every step.

Reaction sequence 1:
1. L-Glutamate => L-Glutamyl 5-phosphate. ATP + L-Glutamate <=> ADP + L-Glutamyl 5-phosphate (R00239, EC 2.7.2.11). Catalysed by glutamate 5-kinase: LSS_03519.
2. L-Glutamyl 5-phosphate => L-Glutamate 5-semialdehyde. L-Glutamate 5-semialdehyde + Orthophosphate + NADP+ <=> L-Glutamyl 5-phosphate + NADPH + H+ (R03313, EC 1.2.1.41). Catalysed by glutamate-5-semialdehyde dehydrogenase: LSS_03514.
3. L-Glutamate 5-semialdehyde <=> (S)-1-Pyrroline-5-carboxylate. L-Glutamate 5-semialdehyde <=> (S)-1-Pyrroline-5-carboxylate + H2O (R03314). Non-enzymatic.
4. (S)-1-Pyrroline-5-carboxylate <=> L-Proline. L-Proline + NADP+ <=> (S)-1-Pyrroline-5-carboxylate + NADPH + H+ (R01251, EC 1.5.1.2). Catalysed by pyrroline-5-carboxylate reductase: LSS_14607.

Reaction sequence 2 (genes listed for only part of it):
1. L-Arginine => Agmatine. Reaction R00566. No gene is listed for this step.
2. Agmatine => Putrescine. Reaction R01157. No gene is listed for this step.
3. New starting compound: S-Adenosyl-L-methionine => S-Adenosylmethioninamine. S-Adenosyl-L-methionine + H+ <=> S-Adenosylmethioninamine + CO2 (R00178, EC 4.1.1.50). Catalysed by S-adenosylmethionine decarboxylase: LSS_08859.
4. S-Adenosylmethioninamine + Putrescine => Spermidine. S-Adenosylmethioninamine + Putrescine <=> 5'-Methylthioadenosine + Spermidine (R01920, EC 2.5.1.16). Catalysed by spermidine synthase: LSS_08869, LSS_13119.

Further reactions:
- N4-Acetylaminobutanal => 4-Acetamidobutanoate. N4-Acetylaminobutanal + NAD+ + H2O <=> 4-Acetamidobutanoate + NADH + H+ (R05050, EC 1.2.1.3). Catalysed by aldehyde dehydrogenase (NAD+): LSS_00165.
- (S)-1-Pyrroline-5-carboxylate <=> L-Proline. L-Proline + NAD+ <=> (S)-1-Pyrroline-5-carboxylate + NADH + H+ (R01248, EC 1.5.1.2). Catalysed by pyrroline-5-carboxylate reductase: LSS_14607.
- 4-Guanidinobutanamide => 4-Guanidinobutanoate. 4-Guanidinobutanamide + H2O <=> 4-Guanidinobutanoate + Ammonia (R03180, EC 3.5.1.4). Catalysed by amidase: LSS_17400.
- 4-Aminobutyraldehyde => 4-Aminobutanoate. 4-Aminobutyraldehyde + NADP+ + H2O <=> 4-Aminobutanoate + NADPH + H+ (R01986, EC 1.2.1.3). Catalysed by aldehyde dehydrogenase (NAD+): LSS_00165.
- 4-Aminobutyraldehyde => 4-Aminobutanoate. 4-Aminobutyraldehyde + NAD+ + H2O <=> 4-Aminobutanoate + NADH + H+ (R02549, EC 1.2.1.3). Catalysed by aldehyde dehydrogenase (NAD+): LSS_00165.
- L-1-Pyrroline-3-hydroxy-5-carboxylate => Hydroxyproline. Hydroxyproline + NAD+ <=> L-1-Pyrroline-3-hydroxy-5-carboxylate + NADH + H+ (R03291, EC 1.5.1.2). Catalysed by pyrroline-5-carboxylate reductase: LSS_14607.
- L-1-Pyrroline-3-hydroxy-5-carboxylate => Hydroxyproline. Hydroxyproline + NADP+ <=> L-1-Pyrroline-3-hydroxy-5-carboxylate + NADPH + H+ (R03293, EC 1.5.1.2). Catalysed by pyrroline-5-carboxylate reductase: LSS_14607.
- L-erythro-4-Hydroxyglutamate => (4R)-4-Hydroxy-2-oxoglutarate. L-erythro-4-Hydroxyglutamate + 2-Oxoglutarate <=> (4R)-4-Hydroxy-2-oxoglutarate + L-Glutamate (R05052, EC 2.6.1.1). Catalysed by aspartate aminotransferase: LSS_09439.

This pathway is Arginine and proline metabolism - Leptospira santarosai.
KEGG pathway lst00330
Class: Metabolism > Amino acid metabolism

Modules complete in this genome:
- Proline biosynthesis, glutamate => proline (M00015)
